Organism: Lotus japonicus
Source: PlantRegMap
Method: promoter motif matches that lie in conserved elements or pass the FunTFBS conservation filter

Targets with a functional binding site (FunTFBS) (32):
Lj0g3v0128239, Lj3g3v2096010, Lj0g3v0073969, Lj2g3v2087630, Lj4g3v0072390, Lj0g3v0148999, Lj0g3v0280669, Lj3g3v0420560, Lj5g3v2169500, Lj4g3v0072400, Lj0g3v0047429, Lj6g3v1048960, Lj0g3v0266399, Lj0g3v0173919, Lj0g3v0297289, Lj5g3v2145920, Lj5g3v2146950, Lj0g3v0173909, Lj5g3v1017000, Lj0g3v0349149, Lj0g3v0250939, Lj1g3v4059180, Lj0g3v0317849, Lj4g3v1881330, Lj2g3v3086560,
Lj0g3v0350939, Lj1g3v2184140, Lj0g3v0063549, Lj0g3v0299249, Lj2g3v0889170, Lj1g3v1018970, Lj0g3v0039279

Targets with a motif in a conserved element (224):
Lj0g3v0002029 Lj0g3v0013519 Lj0g3v0014889 Lj0g3v0020559 Lj0g3v0020889 Lj0g3v0021039 Lj0g3v0024789 Lj0g3v0033339 Lj0g3v0044369 Lj0g3v0044379 Lj0g3v0057099 Lj0g3v0060209 Lj0g3v0060229 Lj0g3v0060239 Lj0g3v0061799 Lj0g3v0064569 Lj0g3v0082139 Lj0g3v0089269 Lj0g3v0096859 Lj0g3v0101099 Lj0g3v0103869 Lj0g3v0112249 Lj0g3v0119679 Lj0g3v0120309 Lj0g3v0120569
Lj0g3v0126959 Lj0g3v0127349 Lj0g3v0138379 Lj0g3v0141599 Lj0g3v0166669 Lj0g3v0166689 Lj0g3v0172599 Lj0g3v0187429 Lj0g3v0201169 Lj0g3v0207899 Lj0g3v0216549 Lj0g3v0223759 Lj0g3v0223769 Lj0g3v0230109 Lj0g3v0239859 Lj0g3v0252459 Lj0g3v0253649 Lj0g3v0263069 Lj0g3v0263659 Lj0g3v0263779 Lj0g3v0263789 Lj0g3v0274529 Lj0g3v0279749 Lj0g3v0289369 Lj0g3v0289639
Lj0g3v0290479 Lj0g3v0290679 Lj0g3v0290849 Lj0g3v0292259 Lj0g3v0294229 Lj0g3v0295369 Lj0g3v0295379 Lj0g3v0295509 Lj0g3v0295789 Lj0g3v0296659 Lj0g3v0297979 Lj0g3v0297989 Lj0g3v0299089 Lj0g3v0299319 Lj0g3v0300189 Lj0g3v0300349 Lj0g3v0301239 Lj0g3v0301469 Lj0g3v0303919 Lj0g3v0304219 Lj0g3v0305069 Lj0g3v0305519 Lj0g3v0307089 Lj0g3v0307259 Lj0g3v0307479
Lj0g3v0308659 Lj0g3v0309259 Lj0g3v0312039 Lj0g3v0312659 Lj0g3v0313219 Lj0g3v0313229 Lj0g3v0313669 Lj0g3v0314679 Lj0g3v0315069 Lj0g3v0315819 Lj0g3v0316099 Lj0g3v0316279 Lj0g3v0317519 Lj0g3v0318249 Lj0g3v0318459 Lj0g3v0318469 Lj0g3v0321489 Lj0g3v0322289 Lj0g3v0322659 Lj0g3v0327029 Lj0g3v0329599 Lj0g3v0330619 Lj0g3v0330829 Lj0g3v0332179 Lj0g3v0332379
Lj0g3v0332459 Lj0g3v0333129 Lj0g3v0334869 Lj0g3v0335739 Lj0g3v0337439 Lj0g3v0339479 Lj0g3v0341309 Lj0g3v0342499 Lj0g3v0343059 Lj0g3v0343419 Lj0g3v0343579 Lj0g3v0343669 Lj0g3v0345699 Lj0g3v0346439 Lj0g3v0346509 Lj0g3v0346929 Lj0g3v0346959 Lj0g3v0347399 Lj0g3v0348299 Lj0g3v0350229 Lj0g3v0351409 Lj0g3v0351469 Lj0g3v0352229 Lj0g3v0352579 Lj0g3v0352629
Lj0g3v0352659 Lj0g3v0353279 Lj0g3v0353799 Lj0g3v0354129 Lj0g3v0354709 Lj0g3v0354719 Lj0g3v0354919 Lj0g3v0355349 Lj0g3v0355559 Lj0g3v0356179 Lj0g3v0356199 Lj0g3v0357389 Lj0g3v0358079 Lj0g3v0358539 Lj0g3v0360129 Lj0g3v0360539 Lj0g3v0361349 Lj0g3v0361799 Lj0g3v0364049 Lj1g3v0395840 Lj1g3v0502110 Lj1g3v1731280 Lj1g3v2063290 Lj1g3v2157690 Lj1g3v2295140
Lj1g3v2295160 Lj1g3v2580840 Lj1g3v2983440 Lj1g3v4316380 Lj1g3v4804080 Lj1g3v4957680 Lj1g3v5061230 Lj2g3v0523230 Lj2g3v0636120 Lj2g3v0866680 Lj2g3v1014200 Lj2g3v1292160 Lj2g3v1378820 Lj2g3v1534060 Lj2g3v1536320 Lj2g3v1647970 Lj2g3v1647980 Lj2g3v1647990 Lj2g3v1648000 Lj2g3v2001370 Lj2g3v2002530 Lj2g3v3125590 Lj3g3v0420580 Lj3g3v0826130 Lj3g3v1668340
Lj3g3v1931880 Lj3g3v2310030 Lj3g3v2317800 Lj3g3v3086060 Lj3g3v3510260 Lj3g3v3523830 Lj3g3v3737690 Lj4g3v0070710 Lj4g3v0094960 Lj4g3v0258570 Lj4g3v0338070 Lj4g3v0338080 Lj4g3v0758050 Lj4g3v1355820 Lj4g3v1474130 Lj4g3v1683210 Lj4g3v1877080 Lj4g3v1932170 Lj4g3v1932190 Lj4g3v1932210 Lj4g3v1932220 Lj4g3v1983440 Lj4g3v2295510 Lj4g3v2313660 Lj4g3v2666340
Lj4g3v3003860 Lj4g3v3003870 Lj5g3v0391280 Lj5g3v1047150 Lj5g3v1097080 Lj5g3v1145210 Lj5g3v1207970 Lj5g3v1602280 Lj5g3v2013880 Lj5g3v2300280 Lj6g3v0183340 Lj6g3v1018500 Lj6g3v1093350 Lj6g3v1093630 Lj6g3v1468250 Lj6g3v1692700 Lj6g3v1693440 Lj6g3v1693450 Lj6g3v1931560 Lj6g3v1947620 Lj6g3v1955280 Lj6g3v1966780 Lj6g3v2218800 Lj6g3v2218810

Regulon: Lj3g3v1706700 targets
